D-alanine biosynthesis in Borrelia crocidurae DOU

Class: Amino-acid biosynthesis. Proteins placed by automatic annotation (unreviewed entries).

Sub-pathway: D-alanine from L-alanine
Step 1 of 1: alanine racemase (EC 5.1.1.1). Genes: BCD_0161 (W5SH16)
  L-alanine = D-alanine [RHEA:20249]
